Organism: Dankookia rubra. Proteins placed by automatic annotation (unreviewed entries).

Member: fructose-bisphosphate aldolase (EC 4.1.2.13). Genes: E2C06_22135 (A0A4R5QCW3)
  beta-D-fructose 1,6-bisphosphate = D-glyceraldehyde 3-phosphate + dihydroxyacetone phosphate [RHEA:14729]

Pathway: Calvin cycle (carbohydrate biosynthesis) in Dankookia rubra.
